1-deoxy-D-xylulose 5-phosphate biosynthesis in Geotoga petraea

Class: Metabolic intermediate biosynthesis. Proteins placed by automatic annotation (unreviewed entries).

Sub-pathway: 1-deoxy-D-xylulose 5-phosphate from D-glyceraldehyde 3-phosphate and pyruvate
Step 1 of 1: 1-deoxy-D-xylulose-5-phosphate synthase (EC 2.2.1.7). Genes: dxs (SAMN04488588_1480, A0A1G6N3A7)
  D-glyceraldehyde 3-phosphate + pyruvate + H(+) = 1-deoxy-D-xylulose 5-phosphate + CO2 [RHEA:12605]
